# Ube2e3
Organism: Mus musculus (translated from human by orthology)
Evidence: text mining, prediction, high-throughput screens or automatic expansion of pathway diagrams; not curated as such by hand
Identifier: P52483
Protein name: Ubiquitin-conjugating enzyme E2 E3

Text-mined or predicted regulation:
Cdk2 (Cyclin-dependent kinase 2) acts on Ube2e3 [NetworKIN; PMID 17570479]
Gsk3b (Glycogen synthase kinase-3 beta) acts on Ube2e3 [NetworKIN; PMID 17570479]
Transcription factors without a cited paper, each regulates transcription of Ube2e3: Cebpa, E2f4, Ets1, Fos, Foxa1, Gata2, Gata3, Hnf4a, Runx1, Stat1, Tal1, Tfap2c, Tp53 [PAZAR, DoRothEA confidence D]; Ctcf [ARACNe-GTEx, PAZAR, DoRothEA confidence D]; Egr1 [HOCOMOCO, PAZAR, DoRothEA confidence C]; Ep300 [ENCODE-distal]; Zbtb7a [ENCODE-proximal]
Phosphorylation at Ser12 by Cdk2 [KEA; PMID 17570479]; Gsk3b [KEA; PMID 17570479]